Organism: Capra hircus. Proteins placed by automatic annotation (unreviewed entries).

Sub-pathway: S-methyl-5-thio-alpha-D-ribose 1-phosphate from S-methyl-5'-thioadenosine (phosphorylase route)
Step 1 of 1: S-methyl-5'-thioadenosine phosphorylase (EC 2.4.2.28). Genes: MTAP (A0A452EMS6)
  S-methyl-5'-thioadenosine + phosphate = 5-(methylsulfanyl)-alpha-D-ribose 1-phosphate + adenine [RHEA:11852]

Sub-pathway: L-methionine from S-methyl-5-thio-alpha-D-ribose 1-phosphate
Step 1 of 6: S-methyl-5-thioribose-1-phosphate isomerase (EC 5.3.1.23). Genes: MRI1 (A0A452F9A0)
  5-(methylsulfanyl)-alpha-D-ribose 1-phosphate = 5-(methylsulfanyl)-D-ribulose 1-phosphate [RHEA:19989]
Step 2 of 6: methylthioribulose 1-phosphate dehydratase (EC 4.2.1.109). Genes: APIP (A0A452G4J5)
  5-(methylsulfanyl)-D-ribulose 1-phosphate = 5-methylsulfanyl-2,3-dioxopentyl phosphate + H2O [RHEA:15549]
Step 3 of 6: acireductone synthase (EC 3.1.3.77). Genes: ENOPH1 (A0A452FUP0)
  5-methylsulfanyl-2,3-dioxopentyl phosphate + H2O = 1,2-dihydroxy-5-(methylsulfanyl)pent-1-en-3-one + phosphate [RHEA:21700]
Step 5 of 6: acireductone dioxygenase (Fe(2+)-requiring) (EC 1.13.11.54); acireductone dioxygenase (Ni(2+)-requiring) (EC 1.13.11.53). Genes: ADI1 (A0A452EWZ2)
  1,2-dihydroxy-5-(methylsulfanyl)pent-1-en-3-one + O2 = 4-methylsulfanyl-2-oxobutanoate + formate + 2 H(+) [RHEA:24504]
  1,2-dihydroxy-5-(methylsulfanyl)pent-1-en-3-one + O2 = 3-(methylsulfanyl)propanoate + CO + formate + 2 H(+) [RHEA:14161]

Pathway: L-methionine biosynthesis via salvage pathway (amino-acid biosynthesis) in Capra hircus.
